Organism: Marinobacter profundi. Proteins placed by automatic annotation (unreviewed entries).

Sub-pathway: L-glutamate and succinate from L-arginine
Step 2 of 5: N-succinylarginine dihydrolase (EC 3.5.3.23). Genes: astB (CLH61_05920, A0A2G1UMI3)
  N(2)-succinyl-L-arginine + 2 H2O + 2 H(+) = N(2)-succinyl-L-ornithine + 2 NH4(+) + CO2 [RHEA:19533]
Step 4 of 5: succinylglutamate-semialdehyde dehydrogenase (EC 1.2.1.71). Genes: astD (CLH61_05915, A0A2G1UMG7)
  N-succinyl-L-glutamate 5-semialdehyde + NAD(+) + H2O = N-succinyl-L-glutamate + NADH + 2 H(+) [RHEA:10812]
Step 5 of 5: succinylglutamate desuccinylase (EC 3.5.1.96). Genes: astE (CLH61_05940, A0A2G1UMH5)
  N-succinyl-L-glutamate + H2O = L-glutamate + succinate [RHEA:15169]

Pathway: L-arginine degradation via AST pathway (amino-acid degradation) in Marinobacter profundi.
